One carbon pool by folate - Methylophilus medardicus
KEGG pathway mmec00670
Organism: Methylophilus medardicus (Prokaryotes > Bacteria > Betaproteobacteria > Methylophilus)
Projected from a reference pathway through KEGG orthologs, so not all of it need apply to this organism.
Only part of this genome's gene assignments is listed here.
Class: Metabolism > Metabolism of cofactors and vitamins

[Reactions]
5,10-Methylenetetrahydrofolate <=> 5,10-Methenyltetrahydrofolate. 5,10-Methylenetetrahydrofolate + NADP+ <=> 5,10-Methenyltetrahydrofolate + NADPH (R01220, EC 1.5.1.5). Catalysed by methylenetetrahydrofolate dehydrogenase (NADP+) / methenyltetrahydrofolate cyclohydrolase: folD (FIU01_00590).
5,10-Methenyltetrahydrofolate <=> 10-Formyltetrahydrofolate. 5,10-Methenyltetrahydrofolate + H2O <=> 10-Formyltetrahydrofolate + H+ (R01655, EC 3.5.4.9). Catalysed by methylenetetrahydrofolate dehydrogenase (NADP+) / methenyltetrahydrofolate cyclohydrolase: folD.
5-Methyltetrahydrofolate <=> Tetrahydrofolate. 5-Methyltetrahydrofolate + L-Homocysteine <=> Tetrahydrofolate + L-Methionine (R00946, EC 2.1.1.13). Catalysed by 5-methyltetrahydrofolate--homocysteine methyltransferase: metH (FIU01_00815).
5,10-Methylenetetrahydrofolate => 5-Methyltetrahydrofolate. 5-Methyltetrahydrofolate + NAD+ <=> 5,10-Methylenetetrahydrofolate + NADH + H+ (R07168, EC 1.5.1.54). Catalysed by methylenetetrahydrofolate reductase (NADH): metF (FIU01_01165).
10-Formyltetrahydrofolate => Tetrahydrofolate. 10-Formyltetrahydrofolate + H2O <=> Formate + Tetrahydrofolate (R00944, EC 3.5.1.10). Catalysed by formyltetrahydrofolate deformylase: purU (FIU01_00440).
10-Formyltetrahydrofolate <=> Tetrahydrofolate. 10-Formyltetrahydrofolate + 1-(5'-Phosphoribosyl)-5-amino-4-imidazolecarboxamide <=> Tetrahydrofolate + 1-(5'-Phosphoribosyl)-5-formamido-4-imidazolecarboxamide (R04560, EC 2.1.2.3). Catalysed by phosphoribosylaminoimidazolecarboxamide formyltransferase / IMP cyclohydrolase: purH (FIU01_01945).

[Other genes on the map]
lpdA (FIU01_08075): dihydrolipoyl dehydrogenase [K00382; EC 1.8.1.4]
